Protein neddylation in Exserohilum turcica Et28A

Class: Protein modification. Proteins placed by automatic annotation (unreviewed entries).

Other members. Genes: SETTUDRAFT_163046 (R0KFP5), SETTUDRAFT_168229 (R0KIJ5)
